Urea cycle in Helicobacter pylori 26695
Subsystem of AGORA2 Helicobacter pylori 26695, a genome-scale metabolic model of Helicobacter pylori 26695, version 2.01. It holds 3 reactions and 2 genes.
Reactions are grouped by the subsystem they have in other AGORA2 strains.

- L-arginine + H2O → Ornithine + Urea in the cytoplasm. Arginase (EC 3.5.3.1), encoded by 85962.8.peg.1464.
- L-Glutamate 5-semialdehyde → 1-Pyrroline-5-carboxylate + H2O + H+ in the cytoplasm. L-Glutamate 5-Semialdehyde Dehydratase (Spontaneous), no gene assigned.
- S-Adenosylmethioninamine + Putrescine → 5-Methylthioadenosine + H+ + Spermidine in the cytoplasm. Spermidine Synthase (EC 2.5.1.16), encoded by 85962.8.peg.866.

Genes: 85962.8.peg.1464, 85962.8.peg.866